L-leucine biosynthesis in Liquorilactobacillus aquaticus DSM 21051

Class: Amino-acid biosynthesis. Proteins placed by automatic annotation (unreviewed entries).

Sub-pathway: L-leucine from 3-methyl-2-oxobutanoate
Step 2 of 4: 3-isopropylmalate dehydratase (EC 4.2.1.33). Genes: leuC (FC19_GL001001, A0A0R2CWD6), leuD (FC19_GL001000, A0A0R2CWE2)
  (2R,3S)-3-isopropylmalate = (2S)-2-isopropylmalate [RHEA:32287]
Step 4 of 4: branched-chain-amino-acid transaminase (EC 2.6.1.42). Genes: FC19_GL000465 (A0A0R2D0P0)
  L-leucine + 2-oxoglutarate = 4-methyl-2-oxopentanoate + L-glutamate [RHEA:18321]
  L-valine + 2-oxoglutarate = 3-methyl-2-oxobutanoate + L-glutamate [RHEA:24813]
  L-isoleucine + 2-oxoglutarate = (S)-3-methyl-2-oxopentanoate + L-glutamate [RHEA:24801]
